Carnitine metabolism in Paraburkholderia phymatum STM815

Class: Amine and polyamine metabolism. Proteins placed by automatic annotation (unreviewed entries).

Member: carnitine 3-dehydrogenase (EC 1.1.1.108). Genes: Bphy_3284 (B2JS63)
  carnitine + NAD(+) = 3-dehydrocarnitine + NADH + H(+) [RHEA:19265]
